AGORA2 Erysipelatoclostridium ramosum ERR2221239: Vitamin B6 metabolism
Organism: Erysipelatoclostridium ramosum ERR2221239
7 reactions and 4 genes.

reaction | equation | compartment | EC | gene rule | PMID
Erythrose 4-phosphate dehydrogenase | D-Erythrose 4-phosphate + H2O + NAD+ ⇌ 4-Phospho-D-erythronate + 2 H+ + NADH | cytosol | 1.2.1.72 | ERR2221239.contigs.RAST.CDS.231 | -
Pyridoxine biosynthesis glutamine amidotransferase | Glyceraldehyde 3-phosphate + L-glutamine + D-ribulose 5-phosphate(2-) → L-glutamate + 3 H2O + H+ + phosphate + Pyridoxal 5-phosphate | cytosol | 2.4.2.- | - | -
O-Phospho-4-hydroxy-L-threonine:2-oxoglutarate aminotransferase | L-glutamate + 2-Oxo-3-hydroxy-4-phosphobutanoate ⇌ 2-Oxoglutarate + O-Phospho-4-hydroxy-L-threonine | cytosol | 2.6.1.52 | ERR2221239.contigs.RAST.CDS.1642 | -
4-Hydroxy-L-threonine synthase | H2O + O-Phospho-4-hydroxy-L-threonine → 4-Hydroxy-L-threonine + phosphate | cytosol | 4.2.3.1 | ERR2221239.contigs.RAST.CDS.3333 | -
Pyridoxamine Kinase | ATP + Pyridoxamine → ADP + H+ + Pyridoxamine 5-phosphate | cytosol | 2.7.1.35 | ERR2221239.contigs.RAST.CDS.759 | -
Pyridoxal Kinase | ATP + Pyridoxal → ADP + H+ + Pyridoxal 5-phosphate | cytosol | 2.7.1.35 | ERR2221239.contigs.RAST.CDS.759 | -
Pyridoxine Kinase | ATP + Pyridoxine → ADP + H+ + Pyridoxine 5-phosphate | cytosol | 2.7.1.35 | ERR2221239.contigs.RAST.CDS.759 | -

Genes: ERR2221239.contigs.RAST.CDS.3333, ERR2221239.contigs.RAST.CDS.231, ERR2221239.contigs.RAST.CDS.1642, ERR2221239.contigs.RAST.CDS.759